Gut microbiome atlas model msp_1636: Sulfur metabolism
Organism: unclassified Prevotella (metagenomic species pangenome msp_1636)
3 reactions.
The model file names no subsystems; reactions are grouped by the subsystem or pathway that their identifiers have in BiGG, VMH, KEGG or MetaCyc, so a group may be only a fragment of its pathway.

1. 3'-Phospho-5'-adenylyl sulfate 3'(2')-phosphohydrolase, EC 3.1.3.7
   H2O + 3-phosphoadenylylsulfate => Phosphate + H+ + APS  (cytosol)

2. Sulfite:oxygen oxidoreductase, EC 1.8.3.1
   H2O + O2 + Sulfite => H2O2 + Sulfate + H+  (cytosol)

3. hydrogen-sulfide:NADP+ oxidoreductase, EC 1.8.1.2, 1.8.2.2
   3 NADPH + 4 H+ + Sulfite => 3 H2O + 3 NADP + H2S  (cytosol)